Murein Biosynthesis in Clostridium chromiireducens DSM 23318
Subsystem of EMBL GEMs Clostridium chromiireducens DSM 23318, a genome-scale metabolic model of Clostridium chromiireducens DSM 23318. It holds 7 reactions and 3 genes.
The model file names no subsystems; reactions are grouped by the subsystem or pathway that their identifiers have in BiGG, VMH, KEGG or MetaCyc, so a group may be only a fragment of its pathway.

1. Murein D,D-carboxypeptidase (murein5p3p) (periplasm) (MDDCP5pp), EC 3.4.16.4
   H2O + Two linked disacharide pentapeptide and tripeptide murein units (uncrosslinked, middle of chain) -> D-Alanine + Two linked disacharide tetrapeptide and tripeptide murein units (uncrosslinked, middle of chain)  (periplasm)
   Genes: WP_079441568.1

2. Murein polymerizing transglycosylase (MPTG)
   2 Undecaprenyl-diphospho-N-acetylmuramoyl-(N-acetylglucosamine)-L-ala-D-glu-meso-2,6-diaminopimeloyl-D-ala-D-ala [cytosol] -> 2 H+ [cytosol] + 2 Undecaprenyl diphosphate [cytosol] + Two linked disacharide pentapeptide murein units (uncrosslinked, middle of chain) [periplasm]
   Genes: WP_079440080.1

3. Murein crosslinking transpeptidase 1A:(A2pm->D-ala) (periplasm) (MCTP1App)
   Two linked disacharide pentapeptide murein units (uncrosslinked, middle of chain) -> D-Alanine + Two disacharide linked murein units, pentapeptide crosslinked tetrapeptide (A2pm->D-ala) (middle of chain)  (periplasm)
   Genes: WP_079441548.1

4. Murein D,D-carboxypeptidase (murein5px4p) (periplasm) (MDDCP1pp), EC 3.4.16.4
   H2O + Two disacharide linked murein units, pentapeptide crosslinked tetrapeptide (A2pm->D-ala) (middle of chain) -> D-Alanine + Two disacharide linked murein units, tetrapeptide corsslinked tetrapeptide (A2pm->D-ala) (middle of chain)  (periplasm)
   Genes: WP_079441568.1

5. Murein crosslinking transpeptidase 1B:(A2pm->A2pm) (periplasm) (MCTP1Bpp)
   Two linked disacharide pentapeptide murein units (uncrosslinked, middle of chain) -> D-Alanyl-D-alanine + Two disacharide linked murein units, pentapeptide corsslinked tripeptide (A2pm->A2pm) (middle of chain)  (periplasm)
   Genes: WP_079441548.1

6. Murein D,D-carboxypeptidase (murein5p5p) (periplasm) (MDDCP3pp), EC 3.4.16.4
   H2O + Two linked disacharide pentapeptide murein units (uncrosslinked, middle of chain) -> D-Alanine + Two linked disacharide pentapeptide and tetrapeptide murein units (uncrosslinked, middle of chain)  (periplasm)
   Genes: WP_079441568.1

7. Murein D,D-carboxypeptidase (murein5p4p) (periplasm) (MDDCP4pp), EC 3.4.16.4
   H2O + Two linked disacharide pentapeptide and tetrapeptide murein units (uncrosslinked, middle of chain) -> D-Alanine + Two linked disacharide tetrapeptide murein units (uncrosslinked, middle of chain)  (periplasm)
   Genes: WP_079441568.1